Clusters of the STRING functional association network
Organism: Methyloversatilis discipulorum

ABC transporters: GCA_000527135_00118, GCA_000527135_00119, GCA_000527135_00120, GCA_000527135_00121, GCA_000527135_00163, GCA_000527135_00164, GCA_000527135_00165, GCA_000527135_00166, GCA_000527135_00276, GCA_000527135_00277, GCA_000527135_00278, GCA_000527135_00328, GCA_000527135_00329, GCA_000527135_00335, GCA_000527135_00385, GCA_000527135_00432, GCA_000527135_00700, GCA_000527135_00701, GCA_000527135_00884, GCA_000527135_01023, GCA_000527135_01024, GCA_000527135_01025, GCA_000527135_01026, GCA_000527135_01082, GCA_000527135_01372, GCA_000527135_01373, GCA_000527135_01374, GCA_000527135_01375, GCA_000527135_01376, GCA_000527135_01897, GCA_000527135_01898, GCA_000527135_01899, GCA_000527135_01988, GCA_000527135_01989, GCA_000527135_02032, GCA_000527135_02089, GCA_000527135_02273, GCA_000527135_02881, GCA_000527135_02882, GCA_000527135_02883, GCA_000527135_02884, GCA_000527135_02885, GCA_000527135_02947, GCA_000527135_02948, GCA_000527135_02954, GCA_000527135_02955, GCA_000527135_03520
Mixed, incl. Inorganic anion transport, and ATP-binding cassette (ABC) transporter complex: GCA_000527135_00118, GCA_000527135_00119, GCA_000527135_00120, GCA_000527135_00121, GCA_000527135_00163, GCA_000527135_00164, GCA_000527135_00165, GCA_000527135_00166, GCA_000527135_00276, GCA_000527135_00277, GCA_000527135_00278, GCA_000527135_00385, GCA_000527135_00432, GCA_000527135_00700, GCA_000527135_00701, GCA_000527135_00884, GCA_000527135_01082, GCA_000527135_01897, GCA_000527135_01898, GCA_000527135_01899, GCA_000527135_01988, GCA_000527135_01989, GCA_000527135_02032, GCA_000527135_02089, GCA_000527135_02273, GCA_000527135_02947, GCA_000527135_02948, GCA_000527135_02954, GCA_000527135_02955, GCA_000527135_03520
Inorganic anion transport, and ATP-binding cassette (ABC) transporter complex: GCA_000527135_00118, GCA_000527135_00119, GCA_000527135_00120, GCA_000527135_00121, GCA_000527135_00276, GCA_000527135_00277, GCA_000527135_00278, GCA_000527135_00385, GCA_000527135_00432, GCA_000527135_00700, GCA_000527135_00701, GCA_000527135_00884, GCA_000527135_01082, GCA_000527135_01897, GCA_000527135_01898, GCA_000527135_01899, GCA_000527135_01988, GCA_000527135_01989, GCA_000527135_02032, GCA_000527135_02089, GCA_000527135_02947, GCA_000527135_02948, GCA_000527135_02954, GCA_000527135_02955, GCA_000527135_03520
Mixed, incl. Molybdate ion transport, and ATP-binding cassette (ABC) transporter complex: GCA_000527135_00276, GCA_000527135_00277, GCA_000527135_00278, GCA_000527135_00385, GCA_000527135_00432, GCA_000527135_00700, GCA_000527135_00701, GCA_000527135_00884, GCA_000527135_01082, GCA_000527135_01897, GCA_000527135_01898, GCA_000527135_01899, GCA_000527135_01988, GCA_000527135_01989, GCA_000527135_02089, GCA_000527135_02947, GCA_000527135_02948, GCA_000527135_02954, GCA_000527135_02955, GCA_000527135_03520
Mixed, incl. TOBE domain, and Bacterial extracellular solute-binding protein: GCA_000527135_00276, GCA_000527135_00277, GCA_000527135_00278, GCA_000527135_00432, GCA_000527135_00700, GCA_000527135_00701, GCA_000527135_02089
FecCD transport family, and Periplasmic binding protein: GCA_000527135_01082, GCA_000527135_02947, GCA_000527135_02948, GCA_000527135_02954, GCA_000527135_02955
Phosphate transport, and Phosphate ion binding: GCA_000527135_00118, GCA_000527135_00119, GCA_000527135_00120, GCA_000527135_00121, GCA_000527135_02032
Mixed, incl. Amide transport, and Bacterial periplasmic substrate-binding proteins: GCA_000527135_00163, GCA_000527135_00164, GCA_000527135_00165, GCA_000527135_00166, GCA_000527135_02273
Branched-chain amino acid transport, and Periplasmic binding protein domain: GCA_000527135_00335, GCA_000527135_01372, GCA_000527135_01373, GCA_000527135_01374, GCA_000527135_01375, GCA_000527135_01376, GCA_000527135_02881, GCA_000527135_02882, GCA_000527135_02883, GCA_000527135_02884, GCA_000527135_02885
Branched-chain amino acid transport, and Periplasmic binding protein domain: GCA_000527135_01372, GCA_000527135_01373, GCA_000527135_01374, GCA_000527135_01375, GCA_000527135_01376
Branched-chain amino acid transport system / permease component, and Amino acid binding: GCA_000527135_02881, GCA_000527135_02882, GCA_000527135_02883, GCA_000527135_02884, GCA_000527135_02885
Lipoprotein transport, and Outer membrane lipoprotein-sorting protein: GCA_000527135_00224, GCA_000527135_02643, GCA_000527135_02644, GCA_000527135_03427, GCA_000527135_03428, GCA_000527135_03429, GCA_000527135_03435, GCA_000527135_03436, GCA_000527135_03721, GCA_000527135_03722
MacB-like periplasmic core domain, and Outer membrane lipoprotein-sorting protein: GCA_000527135_03427, GCA_000527135_03428, GCA_000527135_03429, GCA_000527135_03435, GCA_000527135_03436
Lipoprotein transport: GCA_000527135_00224, GCA_000527135_02643, GCA_000527135_02644, GCA_000527135_03721, GCA_000527135_03722
Mixed, incl. Binding-protein-dependent transport system inner membrane component, and Anion transmembrane transport: GCA_000527135_00015, GCA_000527135_00016, GCA_000527135_00017, GCA_000527135_00258, GCA_000527135_00874, GCA_000527135_00875, GCA_000527135_00876, GCA_000527135_00877, GCA_000527135_00878, GCA_000527135_00879, GCA_000527135_00880, GCA_000527135_00882, GCA_000527135_00883, GCA_000527135_00891, GCA_000527135_00892, GCA_000527135_00893, GCA_000527135_00894, GCA_000527135_00895, GCA_000527135_00896, GCA_000527135_01226, GCA_000527135_01227, GCA_000527135_01228, GCA_000527135_01289, GCA_000527135_01290, GCA_000527135_01291, GCA_000527135_01292, GCA_000527135_01293, GCA_000527135_02407
Binding-protein-dependent transport system inner membrane component, and Anion transmembrane transport: GCA_000527135_00015, GCA_000527135_00016, GCA_000527135_00017, GCA_000527135_00874, GCA_000527135_00875, GCA_000527135_00876, GCA_000527135_00877, GCA_000527135_00878, GCA_000527135_00879, GCA_000527135_00880, GCA_000527135_00882, GCA_000527135_00883, GCA_000527135_01226, GCA_000527135_01227, GCA_000527135_01228, GCA_000527135_01289, GCA_000527135_01290, GCA_000527135_01291, GCA_000527135_01292, GCA_000527135_01293
Binding-protein-dependent transport system inner membrane component, and Anion transmembrane transport: GCA_000527135_00015, GCA_000527135_00016, GCA_000527135_00017, GCA_000527135_01226, GCA_000527135_01227, GCA_000527135_01228, GCA_000527135_01289, GCA_000527135_01290, GCA_000527135_01291, GCA_000527135_01292, GCA_000527135_01293
Mixed, incl. NMT1-like family, and NMT1/THI5 like: GCA_000527135_00015, GCA_000527135_00016, GCA_000527135_00017, GCA_000527135_01226, GCA_000527135_01227, GCA_000527135_01228
Mixed, incl. Bacterial extracellular solute-binding proteins, family 3, and Alkanesulfonate transmembrane transporter activity: GCA_000527135_01289, GCA_000527135_01290, GCA_000527135_01291, GCA_000527135_01292, GCA_000527135_01293
Mixed, incl. Luciferase-like monooxygenase, and ABC transporter, phosphonate, periplasmic substrate-binding protein: GCA_000527135_00874, GCA_000527135_00876, GCA_000527135_00877, GCA_000527135_00878, GCA_000527135_00880
Mixed, incl. NMT1-like family, and Antioxidant: GCA_000527135_00891, GCA_000527135_00892, GCA_000527135_00893, GCA_000527135_00894, GCA_000527135_00895
glutaminyl-tRNA synthase (glutamine-hydrolyzing) activity, and Amidase: GCA_000527135_02067, GCA_000527135_02783, GCA_000527135_02784, GCA_000527135_02787, GCA_000527135_03161, GCA_000527135_03320
Phospholipid transport, and ABC transporter transmembrane region: GCA_000527135_00282, GCA_000527135_00347, GCA_000527135_00418, GCA_000527135_00587, GCA_000527135_00588, GCA_000527135_00589, GCA_000527135_00590, GCA_000527135_00890, GCA_000527135_01497, GCA_000527135_01673, GCA_000527135_01674, GCA_000527135_01939, GCA_000527135_01940, GCA_000527135_01990, GCA_000527135_01991, GCA_000527135_01993, GCA_000527135_01994, GCA_000527135_01995, GCA_000527135_02120, GCA_000527135_02376, GCA_000527135_02401, GCA_000527135_02434, GCA_000527135_02443, GCA_000527135_02591, GCA_000527135_02637, GCA_000527135_02661, GCA_000527135_02735, GCA_000527135_03252
Phospholipid transport, and ABC transporter transmembrane region: GCA_000527135_00282, GCA_000527135_00587, GCA_000527135_00588, GCA_000527135_00589, GCA_000527135_00590, GCA_000527135_00890, GCA_000527135_01497, GCA_000527135_01939, GCA_000527135_01940, GCA_000527135_01990, GCA_000527135_01991, GCA_000527135_01993, GCA_000527135_01994, GCA_000527135_01995, GCA_000527135_02120, GCA_000527135_02376, GCA_000527135_02401, GCA_000527135_02434, GCA_000527135_02443, GCA_000527135_02591, GCA_000527135_02637
ABC transporter transmembrane region, and Cation transporter/ATPase, N-terminus: GCA_000527135_00282, GCA_000527135_00890, GCA_000527135_01497, GCA_000527135_01939, GCA_000527135_01940, GCA_000527135_02120, GCA_000527135_02376, GCA_000527135_02401, GCA_000527135_02434, GCA_000527135_02443, GCA_000527135_02637
ABC transporter transmembrane region, and Cation transporter/ATPase, N-terminus: GCA_000527135_00282, GCA_000527135_01497, GCA_000527135_02120, GCA_000527135_02376, GCA_000527135_02443, GCA_000527135_02637
ATP-binding cassette (ABC) transporter complex, and Mtb iron assimilation by chelation: GCA_000527135_00890, GCA_000527135_01939, GCA_000527135_01940, GCA_000527135_02401, GCA_000527135_02434
Phospholipid transport: GCA_000527135_00587, GCA_000527135_00588, GCA_000527135_00589, GCA_000527135_00590, GCA_000527135_01990, GCA_000527135_01991, GCA_000527135_01993, GCA_000527135_01994, GCA_000527135_01995, GCA_000527135_02591
Phospholipid transport: GCA_000527135_01990, GCA_000527135_01991, GCA_000527135_01993, GCA_000527135_01994, GCA_000527135_01995
Mixed, incl. DNA photolyase, and Blockage of phagosome acidification: GCA_000527135_00347, GCA_000527135_00418, GCA_000527135_01673, GCA_000527135_01674, GCA_000527135_02661, GCA_000527135_02735, GCA_000527135_03252
Mixed, incl. Sulfate adenylyltransferase activity, and Sulfate transport: GCA_000527135_00011, GCA_000527135_00395, GCA_000527135_00396, GCA_000527135_00397, GCA_000527135_00399, GCA_000527135_00400, GCA_000527135_00401, GCA_000527135_00402, GCA_000527135_00403, GCA_000527135_00404, GCA_000527135_00405, GCA_000527135_00445, GCA_000527135_00446, GCA_000527135_00447, GCA_000527135_00448, GCA_000527135_00646, GCA_000527135_00652, GCA_000527135_00653, GCA_000527135_00873, GCA_000527135_00904, GCA_000527135_00906, GCA_000527135_00914, GCA_000527135_00915, GCA_000527135_00916, GCA_000527135_02126, GCA_000527135_02127, GCA_000527135_02128, GCA_000527135_02129, GCA_000527135_02212, GCA_000527135_02854, GCA_000527135_03949, GCA_000527135_03950
Mixed, incl. Sulfate adenylyltransferase activity, and Sulfate transport: GCA_000527135_00011, GCA_000527135_00445, GCA_000527135_00446, GCA_000527135_00447, GCA_000527135_00448, GCA_000527135_00646, GCA_000527135_00652, GCA_000527135_00653, GCA_000527135_00873, GCA_000527135_00904, GCA_000527135_00906, GCA_000527135_00914, GCA_000527135_00915, GCA_000527135_00916, GCA_000527135_02126, GCA_000527135_02127, GCA_000527135_02128, GCA_000527135_02129, GCA_000527135_02854, GCA_000527135_03949, GCA_000527135_03950
Sulfate adenylyltransferase activity, and Sulfate transport: GCA_000527135_00445, GCA_000527135_00446, GCA_000527135_00652, GCA_000527135_00653, GCA_000527135_00873, GCA_000527135_00904, GCA_000527135_00906, GCA_000527135_00914, GCA_000527135_00915, GCA_000527135_00916, GCA_000527135_02126, GCA_000527135_02127, GCA_000527135_02128, GCA_000527135_02129, GCA_000527135_03949, GCA_000527135_03950
Sulfate adenylyltransferase activity, and ABC-type sulfate transporter activity: GCA_000527135_00445, GCA_000527135_00446, GCA_000527135_00652, GCA_000527135_00653, GCA_000527135_00904, GCA_000527135_00906, GCA_000527135_00914, GCA_000527135_00915, GCA_000527135_00916, GCA_000527135_03949, GCA_000527135_03950
ABC-type sulfate transporter activity, and Sulfate adenylyltransferase complex (ATP): GCA_000527135_00446, GCA_000527135_00653, GCA_000527135_00904, GCA_000527135_00914, GCA_000527135_00915, GCA_000527135_00916
Mixed, incl. Thylakoid membrane, and 4Fe-4S dicluster domain: GCA_000527135_00399, GCA_000527135_00400, GCA_000527135_00402, GCA_000527135_00403, GCA_000527135_00404, GCA_000527135_00405
Mixed, incl. Phosphate ion binding, and ER-Phagosome pathway: GCA_000527135_02764, GCA_000527135_02766, GCA_000527135_02767, GCA_000527135_02769, GCA_000527135_02770, GCA_000527135_02771
Cytochrome complex assembly, and Oxidoreductase activity, acting on a sulfur group of donors, disulfide as acceptor: GCA_000527135_00457, GCA_000527135_00458, GCA_000527135_01209, GCA_000527135_01210, GCA_000527135_01211, GCA_000527135_01212, GCA_000527135_01213, GCA_000527135_01214, GCA_000527135_01215, GCA_000527135_01216, GCA_000527135_01217, GCA_000527135_01218, GCA_000527135_02221, GCA_000527135_02222, GCA_000527135_02367, GCA_000527135_02368, GCA_000527135_02419, GCA_000527135_02420, GCA_000527135_02422, GCA_000527135_02423, GCA_000527135_02424, GCA_000527135_02460, GCA_000527135_02588, GCA_000527135_03313
Mixed, incl. Oxidoreductase activity, acting on a sulfur group of donors, disulfide as acceptor, and Disulphide bond corrector protein DsbC: GCA_000527135_00457, GCA_000527135_00458, GCA_000527135_02221, GCA_000527135_02222, GCA_000527135_02367, GCA_000527135_02368, GCA_000527135_02419, GCA_000527135_02420, GCA_000527135_02422, GCA_000527135_02423, GCA_000527135_02424, GCA_000527135_02588, GCA_000527135_03313
Mixed, incl. Response to metal ion, and Lipid phosphatase activity: GCA_000527135_02419, GCA_000527135_02420, GCA_000527135_02422, GCA_000527135_02423, GCA_000527135_02424, GCA_000527135_02588, GCA_000527135_03313
